Polyketide sugar unit biosynthesis - Erythrobacter litoralis DSM 8509
KEGG pathway elq00523
Organism: Erythrobacter litoralis DSM 8509 (Prokaryotes > Bacteria > Alphaproteobacteria > Erythrobacter)
The steps and any description are KEGG's general ones. This genome's genes are matched to them by orthology.
Class: Metabolism > Metabolism of terpenoids and polyketides

[dTDP-L-Rha biosynthesis, Glc-1P => dTDP-L-Rha (module M00793, complete in this genome)]
1) D-Glucose 1-phosphate => dTDP-glucose. dTTP + D-Glucose 1-phosphate <=> Diphosphate + dTDP-glucose (R02328, EC 2.7.7.24). Catalysed by glucose-1-phosphate thymidylyltransferase: Ga0102493_111398.
2) dTDP-glucose => dTDP-4-oxo-6-deoxy-D-glucose. dTDP-glucose <=> dTDP-4-oxo-6-deoxy-D-glucose + H2O (R06513, EC 4.2.1.46). Catalysed by dTDP-glucose 4,6-dehydratase: Ga0102493_111401.
3) dTDP-4-oxo-6-deoxy-D-glucose <=> dTDP-4-dehydro-beta-L-rhamnose (R06514, EC 5.1.3.13). Catalysed by dTDP-4-dehydrorhamnose 3,5-epimerase: Ga0102493_111399.
4) dTDP-4-dehydro-beta-L-rhamnose => dTDP-L-rhamnose. dTDP-L-rhamnose + NADP+ <=> dTDP-4-dehydro-beta-L-rhamnose + NADPH + H+ (R02777, EC 1.1.1.133). Catalysed by dTDP-4-dehydrorhamnose reductase: Ga0102493_111400.

[Modules complete in this genome]
- dTDP-L-Rha biosynthesis, Glc-1P => dTDP-L-Rha (M00793)
